Photosynthesis > calvin cycle > ribulose-1,5-bisphosphat carboxylase/oxygenase (RuBisCo) activity > RuBisCo assembly > auxiliary co-chaperone (CPN10)
Lotus japonicus, MapMan bin assignment (PLAZA 5.0)

Identifier: 1.2.1.2.3
Parent bin: Photosynthesis > calvin cycle > ribulose-1,5-bisphosphat carboxylase/oxygenase (RuBisCo) activity > RuBisCo assembly

Genes assigned to this bin (1):
- Lj3g0015162
